O-Antigen repeat unit biosynthesis - Tomitella fengzijianii
KEGG pathway toy00542
Organism: Tomitella fengzijianii (Prokaryotes > Bacteria > Actinomycetota > Tomitella)
Derived from the reference map by orthology, which does not show that the pathway is active here.
Class: Metabolism > Glycan biosynthesis and metabolism

[Genes]
* FO059_08065: undecaprenyl/decaprenyl-phosphate alpha-N-acetylglucosaminyl 1-phosphate transferase [K02851; EC 2.7.8.33, 2.7.8.35]
